Organism: Winogradskyella epiphytica. Proteins placed by automatic annotation (unreviewed entries).

Sub-pathway: L-homoserine from L-aspartate
Step 1 of 3: aspartate kinase (EC 2.7.2.4). Genes: DFQ11_101914 (A0A2V4XN37)
  L-aspartate + ATP = 4-phospho-L-aspartate + ADP [RHEA:23776]
Step 1 of 3: aspartate kinase (EC 2.7.2.4); homoserine dehydrogenase (EC 1.1.1.3). Genes: DFQ11_102365 (A0A2V4Y052)
  L-aspartate + ATP = 4-phospho-L-aspartate + ADP [RHEA:23776]
  L-homoserine + NAD(+) = L-aspartate 4-semialdehyde + NADH + H(+) [RHEA:15757]
  L-homoserine + NADP(+) = L-aspartate 4-semialdehyde + NADPH + H(+) [RHEA:15761]
Step 2 of 3: aspartate-semialdehyde dehydrogenase (EC 1.2.1.11). Genes: asd (DFQ11_101802, A0A2V4X115)
  L-aspartate 4-semialdehyde + phosphate + NADP(+) = 4-phospho-L-aspartate + NADPH + H(+) [RHEA:24284]

Sub-pathway: L-methionine from L-homocysteine (MetH route)
Step 1 of 1: methionine synthase (EC 2.1.1.13). Genes: DFQ11_101938 (A0A2V4X0S4)
  (6S)-5-methyl-5,6,7,8-tetrahydrofolate + L-homocysteine = (6S)-5,6,7,8-tetrahydrofolate + L-methionine [RHEA:11172]

Pathway: L-methionine biosynthesis via de novo pathway (amino-acid biosynthesis) in Winogradskyella epiphytica.
